3',5'-cyclic AMP degradation in Nomascus leucogenys

Class: Purine metabolism. Proteins placed by automatic annotation (unreviewed entries).

Sub-pathway: AMP from 3',5'-cyclic AMP
Step 1 of 1: 3',5'-cyclic-AMP phosphodiesterase (EC 3.1.4.53). Genes: PDE4D (G1QQK9), PDE4C (G1R1Z1), PDE4A (G1RNP7), PDE8B (G1RQ97), PDE4B (G1RZ08)
  3',5'-cyclic AMP + H2O = AMP + H(+) [RHEA:25277]

Not placed at a step:
Other members. Genes: PDE8A (G1RK33), PDE8B (A0A2I3HHT5)
